Organism: Actinacidiphila yanglinensis. Proteins placed by automatic annotation (unreviewed entries).

Other members. Genes: SAMN05216223_103505 (A0A1H5Y167)

Pathway: hopanoid biosynthesis (secondary metabolite biosynthesis) in Actinacidiphila yanglinensis.
